DNA replication in Thermasporomyces composti

Class: Genetic information processing. Proteins placed by automatic annotation (unreviewed entries).

Member: ribonucleoside-diphosphate reductase (EC 1.17.4.1). Genes: DFJ64_0803 (A0A3D9V406), DFJ64_0804 (A0A3D9VBA8)
  a 2'-deoxyribonucleoside 5'-diphosphate + [thioredoxin]-disulfide + H2O = a ribonucleoside 5'-diphosphate + [thioredoxin]-dithiol [RHEA:23252]
